# Aminoacyl-tRNA biosynthesis - Varanus komodoensis (Komodo dragon)
KEGG pathway vko00970
Organism: Varanus komodoensis (Komodo dragon) (Eukaryotes > Animals > Reptiles > Squamata)
Genes are placed on KEGG's reference pathway by orthology. The organism may not use every step.
Class: Genetic Information Processing > Translation

## Reactions
  L-Tyrosine => L-Tyrosyl-tRNA(Tyr). ATP + L-Tyrosine + tRNA(Tyr) <=> AMP + Diphosphate + L-Tyrosyl-tRNA(Tyr) (R02918, EC 6.1.1.1). Catalysed by tyrosyl-tRNA synthetase: YARS1 (123020724), YARS2 (123025357).
  L-Alanine => L-Alanyl-tRNA. ATP + L-Alanine + tRNA(Ala) <=> AMP + Diphosphate + L-Alanyl-tRNA (R03038, EC 6.1.1.7). Catalysed by alanyl-tRNA synthetase: AARS1 (123022218), AARS2 (123030467).
  L-Arginine => L-Arginyl-tRNA(Arg). ATP + L-Arginine + tRNA(Arg) <=> AMP + Diphosphate + L-Arginyl-tRNA(Arg) (R03646, EC 6.1.1.19). Catalysed by arginyl-tRNA synthetase: RARS2 (123019126), RARS1 (123035438).
  L-Asparagine => L-Asparaginyl-tRNA(Asn). ATP + L-Asparagine + tRNA(Asn) <=> AMP + Diphosphate + L-Asparaginyl-tRNA(Asn) (R03648, EC 6.1.1.22). Catalysed by asparaginyl-tRNA synthetase: NARS1 (123024044), NARS2 (123033557).
  L-Asparaginyl-tRNA(Asn) => L-Aspartyl-tRNA(Asn). L-Asparaginyl-tRNA(Asn) + L-Glutamate + Orthophosphate + ADP <=> L-Aspartyl-tRNA(Asn) + L-Glutamine + ATP + H2O (R04212, EC 6.3.5.6). Catalysed by aspartyl-tRNA(Asn)/glutamyl-tRNA(Gln) amidotransferase subunit A: QRSL1 (123021843); aspartyl-tRNA(Asn)/glutamyl-tRNA(Gln) amidotransferase subunit B: GATB (123023805); aspartyl-tRNA(Asn)/glutamyl-tRNA(Gln) amidotransferase subunit C: GATC (123030436).
  L-Cysteine => L-Cysteinyl-tRNA(Cys). ATP + L-Cysteine + tRNA(Cys) <=> AMP + Diphosphate + L-Cysteinyl-tRNA(Cys) (R03650, EC 6.1.1.16). Catalysed by cysteinyl-tRNA synthetase: CARS1 (123021144), CARS2 (123022530).
  L-Glutamine => Glutaminyl-tRNA. ATP + L-Glutamine + tRNA(Gln) <=> AMP + Diphosphate + Glutaminyl-tRNA (R03652, EC 6.1.1.18). Catalysed by glutaminyl-tRNA synthetase: QARS1 (123034571).
  Glutaminyl-tRNA => L-Glutamyl-tRNA(Gln). Glutaminyl-tRNA + L-Glutamate + Orthophosphate + ADP <=> L-Glutamyl-tRNA(Gln) + L-Glutamine + ATP + H2O (R03905, EC 6.3.5.7). Catalysed by aspartyl-tRNA(Asn)/glutamyl-tRNA(Gln) amidotransferase subunit A: QRSL1; aspartyl-tRNA(Asn)/glutamyl-tRNA(Gln) amidotransferase subunit B: GATB; aspartyl-tRNA(Asn)/glutamyl-tRNA(Gln) amidotransferase subunit C: GATC.
  Glycine => Glycyl-tRNA(Gly). ATP + Glycine + tRNA(Gly) <=> AMP + Diphosphate + Glycyl-tRNA(Gly) (R03654, EC 6.1.1.14). Catalysed by glycyl-tRNA synthetase: GARS1 (123020892).
  L-Histidine => L-Histidyl-tRNA(His). ATP + L-Histidine + tRNA(His) <=> AMP + Diphosphate + L-Histidyl-tRNA(His) (R03655, EC 6.1.1.21). Catalysed by histidyl-tRNA synthetase: 123019769, HARS1 (123019770).
  L-Isoleucine => L-Isoleucyl-tRNA(Ile). ATP + L-Isoleucine + tRNA(Ile) <=> AMP + Diphosphate + L-Isoleucyl-tRNA(Ile) (R03656, EC 6.1.1.5). Catalysed by isoleucyl-tRNA synthetase: IARS2 (123022584), IARS1 (123034346).
  L-Leucine => L-Leucyl-tRNA. ATP + L-Leucine + tRNA(Leu) <=> AMP + Diphosphate + L-Leucyl-tRNA (R03657, EC 6.1.1.4). Catalysed by leucyl-tRNA synthetase: LARS1 (123035771), LARS2 (123036763).
  L-Lysine => L-Lysyl-tRNA. ATP + L-Lysine + tRNA(Lys) <=> AMP + Diphosphate + L-Lysyl-tRNA (R03658, EC 6.1.1.6). Catalysed by lysyl-tRNA synthetase, class II: KARS1 (123022297).
  L-Methionine => L-Methionyl-tRNA. ATP + L-Methionine + tRNA(Met) <=> AMP + Diphosphate + L-Methionyl-tRNA (R03659, EC 6.1.1.10). Catalysed by methionyl-tRNA synthetase: MARS2 (123021914), MARS1 (123029779).
  L-Methionyl-tRNA + 10-Formyltetrahydrofolate <=> Tetrahydrofolate + N-Formylmethionyl-tRNA (R03940, EC 2.1.2.9). Catalysed by methionyl-tRNA formyltransferase: MTFMT (123030787).
  L-Phenylalanine => L-Phenylalanyl-tRNA(Phe). ATP + L-Phenylalanine + tRNA(Phe) <=> AMP + Diphosphate + L-Phenylalanyl-tRNA(Phe) (R03660, EC 6.1.1.20). Catalysed by phenylalanyl-tRNA synthetase alpha chain: FARSA (123030079), FARS2 (123036018); phenylalanyl-tRNA synthetase beta chain: FARSB (123024776).
  L-Proline => L-Prolyl-tRNA(Pro). ATP + L-Proline + tRNA(Pro) <=> AMP + Diphosphate + L-Prolyl-tRNA(Pro) (R03661, EC 6.1.1.15). Catalysed by prolyl-tRNA synthetase: PARS2 (123023598); bifunctional glutamyl/prolyl-tRNA synthetase: EPRS1 (123033311).
  L-Serine => L-Seryl-tRNA(Ser). ATP + L-Serine + tRNA(Ser) <=> AMP + Diphosphate + L-Seryl-tRNA(Ser) (R03662, EC 6.1.1.11). Catalysed by seryl-tRNA synthetase: SARS2 (123025991), SARS1 (123030001).
  L-Threonine => L-Threonyl-tRNA(Thr). ATP + L-Threonine + tRNA(Thr) <=> AMP + Diphosphate + L-Threonyl-tRNA(Thr) (R03663, EC 6.1.1.3). Catalysed by threonyl-tRNA synthetase: TARS1 (123024059), TARS3 (123027769), TARS2 (123032965).
  L-Tryptophan => L-Tryptophanyl-tRNA(Trp). ATP + L-Tryptophan + tRNA(Trp) <=> AMP + Diphosphate + L-Tryptophanyl-tRNA(Trp) (R03664, EC 6.1.1.2). Catalysed by tryptophanyl-tRNA synthetase: WARS1 (123026480), WARS2 (123033229).
  L-Valine => L-Valyl-tRNA(Val). ATP + L-Valine + tRNA(Val) <=> AMP + Diphosphate + L-Valyl-tRNA(Val) (R03665, EC 6.1.1.9). Catalysed by valyl-tRNA synthetase: VARS1 (123017918), VARS2 (123019532).
  L-Aspartate => L-Aspartyl-tRNA(Asp). tRNA(Asp) + L-Aspartate + ATP <=> L-Aspartyl-tRNA(Asp) + Diphosphate + AMP (R05577, EC 6.1.1.12). Catalysed by aspartyl-tRNA synthetase: DARS2 (123027935); aspartyl-tRNA synthetase: DARS1 (123027345).
  L-Glutamate => L-Glutamyl-tRNA(Glu). tRNA(Glu) + L-Glutamate + ATP <=> L-Glutamyl-tRNA(Glu) + Diphosphate + AMP (R05578, EC 6.1.1.17). Catalysed by glutamyl-tRNA synthetase: EARS2 (123034829); bifunctional glutamyl/prolyl-tRNA synthetase: EPRS1.
  L-Serine => L-Seryl-tRNA(Sec). ATP + L-Serine + tRNA(Sec) <=> AMP + Diphosphate + L-Seryl-tRNA(Sec) (R08218, EC 6.1.1.11). Catalysed by seryl-tRNA synthetase: SARS2, SARS1.
  L-Seryl-tRNA(Sec) => O-Phosphoseryl-tRNA(Sec). L-Seryl-tRNA(Sec) + ATP <=> O-Phosphoseryl-tRNA(Sec) + ADP (R08223, EC 2.7.1.164). Catalysed by O-phosphoseryl-tRNA(Sec) kinase: PSTK (123031111).
  O-Phosphoseryl-tRNA(Sec) => L-Selenocysteinyl-tRNA(Sec). O-Phosphoseryl-tRNA(Sec) + Selenophosphoric acid + H2O <=> L-Selenocysteinyl-tRNA(Sec) + 2 Orthophosphate (R08224, EC 2.9.1.2). Catalysed by O-phospho-L-seryl-tRNASec:L-selenocysteinyl-tRNA synthase: SEPSECS (123017093).
